2-deoxy-D-ribose 1-phosphate degradation in Mycoplasmopsis mucosicanis

Class: Carbohydrate degradation. Proteins placed by automatic annotation (unreviewed entries).

Sub-pathway: D-glyceraldehyde 3-phosphate and acetaldehyde from 2-deoxy-alpha-D-ribose 1-phosphate
Step 2 of 2: deoxyribose-phosphate aldolase (EC 4.1.2.4). Genes: deoC (E1I18_00785, A0A507SSR0)
  2-deoxy-D-ribose 5-phosphate = D-glyceraldehyde 3-phosphate + acetaldehyde [RHEA:12821]
